# Vitamin B6 metabolism - Colius striatus (speckled mousebird)
KEGG pathway csti00750
Organism: Colius striatus (speckled mousebird) (Eukaryotes > Animals > Birds > other Telluraves)
Derived from the reference map by orthology, which does not show that the pathway is active here.
Class: Metabolism > Metabolism of cofactors and vitamins

Reactions
- 2-Oxo-3-hydroxy-4-phosphobutanoate <=> O-Phospho-4-hydroxy-L-threonine. O-Phospho-4-hydroxy-L-threonine + 2-Oxoglutarate <=> 2-Oxo-3-hydroxy-4-phosphobutanoate + L-Glutamate (R05085, EC 2.6.1.52). Catalysed by phosphoserine aminotransferase: PSAT1 (104556648).
- Pyridoxine phosphate => Pyridoxal phosphate. Pyridoxine phosphate + Oxygen <=> Hydrogen peroxide + Pyridoxal phosphate (R00278, EC 1.4.3.5). Catalysed by pyridoxamine 5'-phosphate oxidase: PNPO (104559161).
- Pyridoxal => Pyridoxal phosphate. ATP + Pyridoxal <=> ADP + Pyridoxal phosphate (R00174, EC 2.7.1.35). Catalysed by pyridoxine kinase: PDXK (104550688).
- Pyridoxal phosphate => Pyridoxal. Pyridoxal phosphate + H2O <=> Pyridoxal + Orthophosphate (R00173, EC 3.1.3.74). Catalysed by pyridoxal phosphate phosphatase PHOSPHO2: PHOSPHO2 (104549155).
- Pyridoxal => 4-Pyridoxate. Pyridoxal + Oxygen + H2O <=> 4-Pyridoxate + Hydrogen peroxide (R01709, EC 1.2.3.1). Catalysed by aldehyde oxidase: AOX1 (104551760).
- Pyridoxine <=> Pyridoxal. Pyridoxine + Oxygen <=> Pyridoxal + Hydrogen peroxide (R01711, EC 1.4.3.5). Catalysed by pyridoxamine 5'-phosphate oxidase: PNPO.
- Pyridoxine => Pyridoxine phosphate. ATP + Pyridoxine <=> ADP + Pyridoxine phosphate (R01909, EC 2.7.1.35). Catalysed by pyridoxine kinase: PDXK.
- Pyridoxine phosphate => Pyridoxine. Pyridoxine + Orthophosphate <=> Pyridoxine phosphate + H2O (R01911, EC 3.1.3.74). Catalysed by pyridoxal phosphate phosphatase PHOSPHO2: PHOSPHO2.
- Pyridoxamine phosphate => Pyridoxal phosphate. Pyridoxamine phosphate + H2O + Oxygen <=> Pyridoxal phosphate + Ammonia + Hydrogen peroxide (R00277, EC 1.4.3.5). Catalysed by pyridoxamine 5'-phosphate oxidase: PNPO.
- Pyridoxamine <=> Pyridoxal. Pyridoxamine + H2O + Oxygen <=> Pyridoxal + Ammonia + Hydrogen peroxide (R01710, EC 1.4.3.5). Catalysed by pyridoxamine 5'-phosphate oxidase: PNPO.
- Pyridoxamine => Pyridoxamine phosphate. ATP + Pyridoxamine <=> ADP + Pyridoxamine phosphate (R02493, EC 2.7.1.35). Catalysed by pyridoxine kinase: PDXK.
- Pyridoxamine phosphate => Pyridoxamine. Pyridoxamine + Orthophosphate <=> Pyridoxamine phosphate + H2O (R02494, EC 3.1.3.74). Catalysed by pyridoxal phosphate phosphatase PHOSPHO2: PHOSPHO2.
